DTDP-L-rhamnose biosynthesis in Hoylesella buccalis ATCC 35310

Class: Carbohydrate biosynthesis. Proteins placed by automatic annotation (unreviewed entries).

Member: dTDP-4-dehydrorhamnose 3,5-epimerase (EC 5.1.3.13). Genes: rfbC (HMPREF0650_0741, D1W576)
  dTDP-4-dehydro-6-deoxy-alpha-D-glucose = dTDP-4-dehydro-beta-L-rhamnose [RHEA:16969]
Member: dTDP-4-dehydrorhamnose reductase (EC 1.1.1.133). Genes: rfbD (HMPREF0650_0351, D1W3Z7)
  dTDP-beta-L-rhamnose + NADP(+) = dTDP-4-dehydro-beta-L-rhamnose + NADPH + H(+) [RHEA:21796]
